EMBL GEMs Scytonema hofmannii PCC 7110: Central Metabolism
Organism: Scytonema hofmannii PCC 7110
3 reactions and 3 genes.
The model file names no subsystems; reactions are grouped by the subsystem or pathway that their identifiers have in BiGG, VMH, KEGG or MetaCyc, so a group may be only a fragment of its pathway.

reaction | equation | compartment | EC | gene rule | PMID
IBTMr: Isobutyryl-CoA mutase | Butanoyl-CoA ⇌ Isobutyryl-CoA | cytosol | 5.4.99.13 | - | -
INS2D: Inositol 2-dehydrogenase | Myo-Inositol + NAD+ → H+ + NADH + 2-Inosose | cytosol | 1.1.1.18 | WP_033335729.1 | -
RBPC: Ribulose-bisphosphate carboxylase | CO2 + H2O + D-Ribulose 1,5-bisphosphate → 2 3-Phospho-D-glycerate + 2 H+ | cytosol | 4.1.1.39 | WP_017750028.1 and WP_017750031.1 | -